Organism: Folsomia candida. Proteins placed by automatic annotation (unreviewed entries).

Member: sulfate adenylyltransferase (EC 2.7.7.4). Genes: Fcan01_01683 (A0A226F2V5)
  sulfate + ATP + H(+) = adenosine 5'-phosphosulfate + diphosphate [RHEA:18133]

Pathway: sulfate assimilation (sulfur metabolism) in Folsomia candida.
